Pathway: Aminobenzoate degradation - Shewanella mesophila
KEGG pathway smes00627
Organism: Shewanella mesophila (Prokaryotes > Bacteria > other Gammaproteobacteria > Shewanella)
Derived from the reference map by orthology, which does not show that the pathway is active here.
Only part of this genome's gene assignments is listed here.
Class: Metabolism > Xenobiotics biodegradation and metabolism

Reactions
Benzoyl phosphate => Benzoate. Benzoyl phosphate + H2O <=> Benzoate + Orthophosphate (R01421, EC 3.6.1.7). Catalysed by acylphosphatase: K0I73_07635.
Phenol => 4-Hydroxybenzoate. 4-Hydroxybenzoate <=> Phenol + CO2 (R01238, EC 4.1.1.61). Catalysed by flavin prenyltransferase: K0I73_15885.
Benzamide => Benzoate. Benzamide + H2O <=> Benzoate + Ammonia (R05590, EC 3.5.1.4). Catalysed by amidase: K0I73_01890.
